Pathway: Phenylalanine, tyrosine and tryptophan biosynthesis - Candidatus Nitricoxidivorans perseverans
KEGG pathway npv00400
Organism: Candidatus Nitricoxidivorans perseverans (Prokaryotes > Bacteria > Betaproteobacteria > Nitricoxidivorans)
Projected from a reference pathway through KEGG orthologs, so not all of it need apply to this organism.
Class: Metabolism > Amino acid metabolism

[Shikimate pathway, phosphoenolpyruvate + erythrose-4P => chorismate (module M00022, complete in this genome)]
1. Phosphoenolpyruvate + D-Erythrose 4-phosphate => 2-Dehydro-3-deoxy-D-arabino-heptonate 7-phosphate. Phosphoenolpyruvate + D-Erythrose 4-phosphate + H2O <=> 2-Dehydro-3-deoxy-D-arabino-heptonate 7-phosphate + Orthophosphate (R01826, EC 2.5.1.54). Catalysed by 3-deoxy-7-phosphoheptulonate synthase: OHM77_03160, aroG (OHM77_12220).
2. 2-Dehydro-3-deoxy-D-arabino-heptonate 7-phosphate => 3-Dehydroquinate. 2-Dehydro-3-deoxy-D-arabino-heptonate 7-phosphate <=> 3-Dehydroquinate + Orthophosphate (R03083, EC 4.2.3.4). Catalysed by 3-dehydroquinate synthase: aroB (OHM77_11470).
3. 3-Dehydroquinate <=> 3-Dehydroshikimate. 3-Dehydroquinate <=> 3-Dehydroshikimate + H2O (R03084, EC 4.2.1.10). Catalysed by 3-dehydroquinate dehydratase II: aroQ (OHM77_09125).
4. 3-Dehydroshikimate <=> Shikimate. Shikimate + NADP+ <=> 3-Dehydroshikimate + NADPH + H+ (R02413, EC 1.1.1.25). Catalysed by shikimate dehydrogenase: aroE (OHM77_07865).
5. Shikimate => Shikimate 3-phosphate. ATP + Shikimate <=> ADP + Shikimate 3-phosphate (R02412, EC 2.7.1.71). Catalysed by shikimate kinase: OHM77_11465.
6. Shikimate 3-phosphate <=> 5-O-(1-Carboxyvinyl)-3-phosphoshikimate. Phosphoenolpyruvate + Shikimate 3-phosphate <=> Orthophosphate + 5-O-(1-Carboxyvinyl)-3-phosphoshikimate (R03460, EC 2.5.1.19). Catalysed by 3-phosphoshikimate 1-carboxyvinyltransferase: aroA (OHM77_04310).
7. 5-O-(1-Carboxyvinyl)-3-phosphoshikimate => Chorismate. 5-O-(1-Carboxyvinyl)-3-phosphoshikimate <=> Chorismate + Orthophosphate (R01714, EC 4.2.3.5). Catalysed by chorismate synthase: aroC (OHM77_04875).

[Tryptophan biosynthesis, chorismate => tryptophan (module M00023, complete in this genome)]
1. Chorismate => Anthranilate. Chorismate + Ammonia <=> Anthranilate + Pyruvate + H2O (R00985, EC 4.1.3.27). Catalysed by anthranilate synthase component I: trpE (OHM77_12175); anthranilate synthase component II: OHM77_12170. Alternatively: Chorismate + L-Glutamine <=> Anthranilate + Pyruvate + L-Glutamate (R00986, EC 4.1.3.27). Catalysed by anthranilate synthase component I: trpE; anthranilate synthase component II: OHM77_12170.
2. Anthranilate <=> N-(5-Phospho-D-ribosyl)anthranilate. N-(5-Phospho-D-ribosyl)anthranilate + Diphosphate <=> Anthranilate + 5-Phospho-alpha-D-ribose 1-diphosphate (R01073, EC 2.4.2.18). Catalysed by anthranilate phosphoribosyltransferase: trpD (OHM77_12165).
3. N-(5-Phospho-D-ribosyl)anthranilate <=> 1-(2-Carboxyphenylamino)-1-deoxy-D-ribulose 5-phosphate (R03509, EC 5.3.1.24). Catalysed by phosphoribosylanthranilate isomerase: OHM77_04830.
4. 1-(2-Carboxyphenylamino)-1-deoxy-D-ribulose 5-phosphate <=> Indoleglycerol phosphate. 1-(2-Carboxyphenylamino)-1-deoxy-D-ribulose 5-phosphate <=> Indoleglycerol phosphate + CO2 + H2O (R03508, EC 4.1.1.48). Catalysed by indole-3-glycerol phosphate synthase: trpC (OHM77_12075).
5. Indoleglycerol phosphate <=> L-Tryptophan. L-Serine + Indoleglycerol phosphate <=> L-Tryptophan + D-Glyceraldehyde 3-phosphate + H2O (R02722, EC 4.2.1.20). Catalysed by tryptophan synthase alpha chain: trpA (OHM77_04820); tryptophan synthase beta chain: trpB (OHM77_04825).

[Phenylalanine biosynthesis, chorismate => phenylpyruvate => phenylalanine (module M00024, complete in this genome)]
1. Chorismate <=> Prephenate (R01715, EC 5.4.99.5). Catalysed by chorismate mutase / prephenate dehydratase: pheA (OHM77_04345).
2. Prephenate => Phenylpyruvate. Prephenate <=> Phenylpyruvate + H2O + CO2 (R01373, EC 4.2.1.51). Catalysed by chorismate mutase / prephenate dehydratase: pheA.
3. Phenylpyruvate <=> L-Phenylalanine. L-Phenylalanine + 2-Oxoglutarate <=> Phenylpyruvate + L-Glutamate (R00694, EC 2.6.1.57, 2.6.1.9). Catalysed by histidinol-phosphate aminotransferase: hisC (OHM77_04340), hisC (OHM77_12150); aromatic-amino-acid transaminase: OHM77_01835.

[Tyrosine biosynthesis, chorismate => HPP => tyrosine (module M00025, complete in this genome)]
1. Chorismate <=> Prephenate. Reaction R01715 (pheA), as in step 1 of module M00024.
2. Prephenate <=> 3-(4-Hydroxyphenyl)pyruvate. Prephenate + NAD+ <=> 3-(4-Hydroxyphenyl)pyruvate + CO2 + NADH + H+ (R01728, EC 1.3.1.12). Catalysed by prephenate dehydrogenase: OHM77_04335.
3. 3-(4-Hydroxyphenyl)pyruvate <=> L-Tyrosine. L-Tyrosine + 2-Oxoglutarate <=> 3-(4-Hydroxyphenyl)pyruvate + L-Glutamate (R00734, EC 2.6.1.57, 2.6.1.9). Catalysed by histidinol-phosphate aminotransferase: hisC; aromatic-amino-acid transaminase: OHM77_01835.

[Further reactions]
Prephenate => L-Arogenate. Oxaloacetate + L-Arogenate <=> L-Aspartate + Prephenate (R01731, EC 2.6.1.57). Catalysed by aromatic-amino-acid transaminase: OHM77_01835.
L-Arogenate => L-Phenylalanine. L-Arogenate <=> L-Phenylalanine + H2O + CO2 (R00691, EC 4.2.1.51). Catalysed by chorismate mutase / prephenate dehydratase: pheA.
Indoleglycerol phosphate <=> Indole. Indoleglycerol phosphate <=> Indole + D-Glyceraldehyde 3-phosphate (R02340, EC 4.2.1.20). Catalysed by tryptophan synthase alpha chain: trpA; tryptophan synthase beta chain: trpB.
Indole => L-Tryptophan. L-Serine + Indole <=> L-Tryptophan + H2O (R00674, EC 4.2.1.20). Catalysed by tryptophan synthase alpha chain: trpA; tryptophan synthase beta chain: trpB.

[Modules complete in this genome]
Shikimate pathway, phosphoenolpyruvate + erythrose-4P => chorismate (M00022)
Tryptophan biosynthesis, chorismate => tryptophan (M00023)
Phenylalanine biosynthesis, chorismate => phenylpyruvate => phenylalanine (M00024)
Tyrosine biosynthesis, chorismate => HPP => tyrosine (M00025)
